3-deoxy-D-manno-octulosonate biosynthesis in Rhodovulum kholense

Class: Carbohydrate biosynthesis. Proteins placed by automatic annotation (unreviewed entries).

Sub-pathway: 3-deoxy-D-manno-octulosonate from D-ribulose 5-phosphate
Step 2 of 3: 3-deoxy-8-phosphooctulonate synthase (EC 2.5.1.55). Genes: kdsA (C8N38_1144, A0A8E2VH53)
  D-arabinose 5-phosphate + phosphoenolpyruvate + H2O = 3-deoxy-alpha-D-manno-2-octulosonate-8-phosphate + phosphate [RHEA:14053]
